One subsystem of EMBL GEMs Mycobacterium neoaurum VKM Ac 1815D, a genome-scale metabolic model of Mycobacterium neoaurum VKM Ac 1815D: 78 reactions and 48 genes.
The model file names no subsystems; reactions are grouped by the subsystem or pathway that their identifiers have in BiGG, VMH, KEGG or MetaCyc, so a group may be only a fragment of its pathway.

1. D-alanine-D-alanine ligase (reversible), EC 6.3.2.4
   2 D-Alanine + ATP <-> ADP + D-Alanyl-D-alanine + H+ + Phosphate  (cytosol)
   Genes: MyAD_RS10520

2. UDP-N-acetylmuramoyl-L-alanyl-D-glutamyl-meso-2,6-diaminopimeloyl-D-alanyl-D-alanine synthetase, EC 6.3.2.10
   D-Alanyl-D-alanine + ATP + UDP-N-acetylmuramoyl-L-alanyl-D-gamma-glutamyl-meso-2,6-diaminopimelate -> ADP + H+ + Phosphate + UDP-N-acetylmuramoyl-L-alanyl-D-glutamyl-meso-2,6-diaminopimeloyl-D-alanyl-D-alanine  (cytosol)
   Genes: MyAD_RS17430

3. Phospho-N-acetylmuramoyl-pentapeptide-transferase (meso-2,6-diaminopimelate), EC 2.7.8.13
   Undecaprenyl phosphate + UDP-N-acetylmuramoyl-L-alanyl-D-glutamyl-meso-2,6-diaminopimeloyl-D-alanyl-D-alanine -> Undecaprenyl-diphospho-N-acetylmuramoyl-L-alanyl-D-glutamyl-meso-2,6-diaminopimeloyl-D-alanyl-D-alanine + UMP  (cytosol)
   Genes: mraY

4. UDP-N-acetylglucosamine-N-acetylmuramyl-(pentapeptide)pyrophosphoryl-undecaprenol N-acetylglucosamine transferase, EC 2.4.1.227
   UDP-N-acetyl-D-glucosamine + Undecaprenyl-diphospho-N-acetylmuramoyl-L-alanyl-D-glutamyl-meso-2,6-diaminopimeloyl-D-alanyl-D-alanine -> H+ + Undecaprenyl-diphospho-N-acetylmuramoyl-(N-acetylglucosamine)-L-ala-D-glu-meso-2,6-diaminopimeloyl-D-ala-D-ala + UDP  (cytosol)
   Genes: murG

5. PBP substrate translocator
   Undecaprenyl-diphospho-N-acetylmuramoyl-(N-acetylglucosamine)-L-ala-D-glu-meso-2,6-diaminopimeloyl-D-ala-D-ala [cytosol] <-> Undecaprenyl-diphospho-N-acetylmuramoyl-(N-acetylglucosamine)-L-ala-D-glu-meso-2,6-diaminopimeloyl-D-ala-D-ala [extracellular space]
   Genes: MyAD_RS02040

6. Ethanolamine ammonia-lyase, EC 4.3.1.7
   Ethanolamine -> Acetaldehyde + Ammonium  (cytosol)
   Genes: eutC and MyAD_RS07120

7. Fatty-acid-CoA ligase (decanoate transport via vectoral Co-A coupling)
   ATP [cytosol] + Coenzyme A [cytosol] + Decanoate (n-C10:0) [periplasm] + H+ [periplasm] -> AMP [cytosol] + Decanoyl-CoA (n-C10:0CoA) [cytosol] + H+ [cytosol] + Diphosphate [cytosol]
   Genes: MyAD_RS16145 or MyAD_RS20450 or MyAD_RS23425 or WP_019513742.1 or fadD8 or MyAD_RS22555

8. Fatty-acid-CoA thioesterase (decanoate), EC 3.1.2.2
   Decanoyl-CoA (n-C10:0CoA) + H2O -> Coenzyme A + Decanoate (n-C10:0) + H+  (cytosol)
   Genes: MyAD_RS24945 or MyAD_RS25585

9. Acyl-[acyl-carrier-protein] synthetase  (n-C10:0), EC 6.2.1.20
   Acyl carrier protein + ATP + Decanoate (n-C10:0) -> AMP + Decanoyl-ACP (n-C10:0ACP) + Diphosphate  (cytosol)
   Genes: MyAD_RS15880

10. 3-oxoacyl-[acyl-carrier-protein] synthase (n-C12:0), EC 2.3.1.86
   Decanoyl-ACP (n-C10:0ACP) + H+ + Malonyl-[acyl-carrier protein] -> 3-Oxododecanoyl-[acyl-carrier protein] + Acyl carrier protein + CO2  (cytosol)

11. 3-oxoacyl-[acyl-carrier-protein] reductase (n-C12:0), EC 2.3.1.86
   3-Oxododecanoyl-[acyl-carrier protein] + H+ + Nicotinamide adenine dinucleotide phosphate - reduced <-> (R)-3-Hydroxydodecanoyl-[acyl-carrier protein] + Nicotinamide adenine dinucleotide phosphate  (cytosol)
   Genes: MyAD_RS23370 or fabG or MyAD_RS02945 or fabG or MyAD_RS03445 or MyAD_RS05655

12. 3-hydroxyacyl-[acyl-carrier-protein] dehydratase (n-C12:0), EC 4.2.1.59
   (R)-3-Hydroxydodecanoyl-[acyl-carrier protein] -> H2O + Trans-Dodec-2-enoyl-[acyl-carrier protein]  (cytosol)

13. Enoyl-[acyl-carrier-protein] reductase (NADH) (n-C12:0), EC 2.3.1.-
   H+ + Nicotinamide adenine dinucleotide - reduced + Trans-Dodec-2-enoyl-[acyl-carrier protein] -> Dodecanoyl-ACP (n-C12:0ACP) + Nicotinamide adenine dinucleotide  (cytosol)
   Genes: MyAD_RS20730

14. Acyl-[acyl-carrier-protein] synthetase (n-C14:0), EC 6.2.1.20
   Acyl carrier protein + ATP + Tetradecanoate (n-C14:0) -> AMP + Myristoyl-ACP (n-C14:0ACP) + Diphosphate  (cytosol)
   Genes: MyAD_RS15880

15. Acyl-[acyl-carrier-protein] synthetase  (n-C14:1), EC 6.2.1.20
   Acyl carrier protein + ATP + Tetradecenoate (n-C14:1) -> AMP + Diphosphate + Cis-tetradec-7-enoyl-[acyl-carrier protein] (n-C14:1)  (cytosol)
   Genes: MyAD_RS15880

16. Acyl-[acyl-carrier-protein] synthetase  (n-C16:0), EC 6.2.1.20
   Acyl carrier protein + ATP + Hexadecanoate (n-C16:0) -> AMP + Palmitoyl-ACP (n-C16:0ACP) + Diphosphate  (cytosol)
   Genes: MyAD_RS15880

17. 3-oxoacyl-[acyl-carrier-protein] synthase (n-C18:0), EC 2.3.1.41
   H+ + Malonyl-[acyl-carrier protein] + Palmitoyl-ACP (n-C16:0ACP) -> 3-Oxooctadecanoyl-[acyl-carrier protein] + Acyl carrier protein + CO2  (cytosol)

18. 3-oxoacyl-[acyl-carrier-protein] reductase (n-C18:0), EC 1.1.1.100
   3-Oxooctadecanoyl-[acyl-carrier protein] + H+ + Nicotinamide adenine dinucleotide phosphate - reduced <-> (R)-3-Hydroxyoctadecanoyl-[acyl-carrier protein] + Nicotinamide adenine dinucleotide phosphate  (cytosol)
   Genes: MyAD_RS23370 or fabG or MyAD_RS02945 or fabG or MyAD_RS03445 or MyAD_RS05655

19. 3-hydroxyacyl-[acyl-carrier-protein] dehydratase (n-C18:0), EC 4.2.1.61
   (R)-3-Hydroxyoctadecanoyl-[acyl-carrier protein] -> H2O + Trans-octadec-2-enoyl-[acyl-carrier protein]  (cytosol)

20. Enoyl-[acyl-carrier-protein] reductase (NADH) (n-C18:0), EC 1.3.1.9
   H+ + Nicotinamide adenine dinucleotide - reduced + Trans-octadec-2-enoyl-[acyl-carrier protein] -> Nicotinamide adenine dinucleotide + Octadecanoyl-ACP (n-C18:0ACP)  (cytosol)
   Genes: MyAD_RS20730

21. Acyl-[acyl-carrier-protein] synthetase  (n-C16:1)
   Acyl carrier protein + ATP + Hexadecenoate (n-C16:1) -> AMP + Cis-hexadec-9-enoyl-[acyl-carrier protein] (n-C16:1) + Diphosphate  (cytosol)
   Genes: MyAD_RS15880

22. 3-oxoacyl-[acyl-carrier-protein] synthase (n-C18:1), EC 2.3.1.179
   H+ + Cis-hexadec-9-enoyl-[acyl-carrier protein] (n-C16:1) + Malonyl-[acyl-carrier protein] -> 3-oxo-cis-vacc-11-enoyl-[acyl-carrier protein] + Acyl carrier protein + CO2  (cytosol)

23. 3-oxoacyl-[acyl-carrier-protein] reductase (n-C18:1), EC 1.1.1.100
   3-oxo-cis-vacc-11-enoyl-[acyl-carrier protein] + H+ + Nicotinamide adenine dinucleotide phosphate - reduced -> (R)-3-hydroxy-cis-vacc-11-enoyl-[acyl-carrier protein] + Nicotinamide adenine dinucleotide phosphate  (cytosol)
   Genes: MyAD_RS23370 or fabG or MyAD_RS02945 or fabG or MyAD_RS03445 or MyAD_RS05655

24. 3-hydroxyacyl-[acyl-carrier-protein] dehydratase (n-C18:1), EC 4.2.1.61
   (R)-3-hydroxy-cis-vacc-11-enoyl-[acyl-carrier protein] -> H2O + Trans-3-cis-11-vacceoyl-[acyl-carrier protein]  (cytosol)

25. Enoyl-[acyl-carrier-protein] reductase (NADH) (n-C18:1), EC 1.3.1.9
   H+ + Nicotinamide adenine dinucleotide - reduced + Trans-3-cis-11-vacceoyl-[acyl-carrier protein] -> Nicotinamide adenine dinucleotide + Cis-octadec-11-enoyl-[acyl-carrier protein] (n-C18:1)  (cytosol)
   Genes: MyAD_RS20730

26. Acyl-[acyl-carrier-protein] synthetase  (n-C18:1)
   Acyl carrier protein + ATP + Octadecenoate (n-C18:1) -> AMP + Cis-octadec-11-enoyl-[acyl-carrier protein] (n-C18:1) + Diphosphate  (cytosol)
   Genes: MyAD_RS15880

27. Acyl-[acyl-carrier-protein] synthetase  (n-C18:0), EC 6.2.1.20
   Acyl carrier protein + ATP + Octadecanoate (n-C18:0) -> AMP + Octadecanoyl-ACP (n-C18:0ACP) + Diphosphate  (cytosol)
   Genes: MyAD_RS15880

28. Acyl-[acyl-carrier-protein] synthetase  (n-C12:0), EC 6.2.1.
   Acyl carrier protein + ATP + Dodecanoate (n-C12:0) -> AMP + Dodecanoyl-ACP (n-C12:0ACP) + Diphosphate  (cytosol)
   Genes: MyAD_RS15880

29. Acyl-[acyl-carrier-protein] synthetase  (n-C8:0), EC 6.2.1.
   Acyl carrier protein + ATP + Octanoate (n-C8:0) -> AMP + Octanoyl-ACP (n-C8:0ACP) + Diphosphate  (cytosol)
   Genes: MyAD_RS15880

30. 3-oxoacyl-[acyl-carrier-protein] synthase (n-C10:0), EC 2.3.1.86
   H+ + Malonyl-[acyl-carrier protein] + Octanoyl-ACP (n-C8:0ACP) -> 3-Oxodecanoyl-[acyl-carrier protein] + Acyl carrier protein + CO2  (cytosol)

31. 3-oxoacyl-[acyl-carrier-protein] reductase (n-C10:0), EC 2.3.1.86
   3-Oxodecanoyl-[acyl-carrier protein] + H+ + Nicotinamide adenine dinucleotide phosphate - reduced <-> (R)-3-Hydroxydecanoyl-[acyl-carrier protein] + Nicotinamide adenine dinucleotide phosphate  (cytosol)
   Genes: MyAD_RS23370 or fabG or MyAD_RS02945 or fabG or MyAD_RS03445 or MyAD_RS05655

32. Fatty-acid-CoA ligase (dodecanoate transport via vectoral Co-A coupling)
   ATP [cytosol] + Coenzyme A [cytosol] + Dodecanoate (n-C12:0) [periplasm] + H+ [periplasm] -> AMP [cytosol] + Dodecanoyl-CoA (n-C12:0CoA) [cytosol] + H+ [cytosol] + Diphosphate [cytosol]
   Genes: MyAD_RS16145 or MyAD_RS20450 or MyAD_RS23425 or WP_019513742.1 or fadD8 or MyAD_RS22555

33. Fatty-acid-CoA thioesterase (dodecanoate), EC 3.1.2.2
   Dodecanoyl-CoA (n-C12:0CoA) + H2O -> Coenzyme A + Dodecanoate (n-C12:0) + H+  (cytosol)
   Genes: MyAD_RS24945 or MyAD_RS25585

34. Fatty-acid-CoA ligase (tetradecanoate transport via vectoral Co-A coupling)
   ATP [cytosol] + Coenzyme A [cytosol] + H+ [periplasm] + Tetradecanoate (n-C14:0) [periplasm] -> AMP [cytosol] + H+ [cytosol] + Diphosphate [cytosol] + Tetradecanoyl-CoA (n-C14:0CoA) [cytosol]
   Genes: MyAD_RS16145 or MyAD_RS20450 or MyAD_RS23425 or WP_019513742.1 or fadD8 or MyAD_RS22555

35. Fatty-acid-CoA thioesterase (tetradecanoate), EC 3.1.2.2
   H2O + Tetradecanoyl-CoA (n-C14:0CoA) -> Coenzyme A + H+ + Tetradecanoate (n-C14:0)  (cytosol)
   Genes: MyAD_RS24945 or MyAD_RS17255 or MyAD_RS25585

36. Fatty-acid-CoA ligase (tetradecenoate transport via vectoral Co-A coupling)
   ATP [cytosol] + Coenzyme A [cytosol] + H+ [periplasm] + Tetradecenoate (n-C14:1) [periplasm] -> AMP [cytosol] + H+ [cytosol] + Diphosphate [cytosol] + Tetradecenoyl-CoA (n-C14:1CoA) [cytosol]
   Genes: MyAD_RS16145 or MyAD_RS20450 or MyAD_RS23425 or WP_019513742.1 or fadD8 or MyAD_RS22555

37. Fatty-acid-CoA thioesterase (tetradecenoate)
   H2O + Tetradecenoyl-CoA (n-C14:1CoA) -> Coenzyme A + H+ + Tetradecenoate (n-C14:1)  (cytosol)
   Genes: MyAD_RS24945 or MyAD_RS25585

38. Fatty-acid-CoA ligase (hexadecanoate transport via vectoral Co-A coupling)
   ATP [cytosol] + Coenzyme A [cytosol] + H+ [periplasm] + Hexadecanoate (n-C16:0) [periplasm] -> AMP [cytosol] + H+ [cytosol] + Palmitoyl-CoA (n-C16:0CoA) [cytosol] + Diphosphate [cytosol]
   Genes: MyAD_RS16145 or MyAD_RS20450 or MyAD_RS23425 or WP_019513742.1 or fadD8 or MyAD_RS22555

39. Fatty-acid-CoA thioesterase (hexadecanoate), EC 3.1.2.22
   H2O + Palmitoyl-CoA (n-C16:0CoA) -> Coenzyme A + H+ + Hexadecanoate (n-C16:0)  (cytosol)
   Genes: MyAD_RS24945 or MyAD_RS17255 or MyAD_RS25585

40. Fatty-acid-CoA ligase (hexadecenoate transport via vectoral Co-A coupling)
   ATP [cytosol] + Coenzyme A [cytosol] + H+ [periplasm] + Hexadecenoate (n-C16:1) [periplasm] -> AMP [cytosol] + H+ [cytosol] + Hexadecenoyl-CoA (n-C16:1CoA) [cytosol] + Diphosphate [cytosol]
   Genes: MyAD_RS16145 or MyAD_RS20450 or MyAD_RS23425 or WP_019513742.1 or fadD8 or MyAD_RS22555

41. Fatty-acid-CoA thioesterase (hexadecenoate)
   H2O + Hexadecenoyl-CoA (n-C16:1CoA) -> Coenzyme A + H+ + Hexadecenoate (n-C16:1)  (cytosol)
   Genes: MyAD_RS24945 or MyAD_RS25585

42. Fatty-acid-CoA ligase (octadecanoate transport via vectoral Co-A coupling)
   ATP [cytosol] + Coenzyme A [cytosol] + H+ [periplasm] + Octadecanoate (n-C18:0) [periplasm] -> AMP [cytosol] + H+ [cytosol] + Diphosphate [cytosol] + Stearoyl-CoA (n-C18:0CoA) [cytosol]
   Genes: MyAD_RS16145 or MyAD_RS20450 or MyAD_RS23425 or WP_019513742.1 or fadD8 or MyAD_RS22555

43. Fatty-acid-CoA thioesterase (octadecanoate), EC 3.1.2.2
   H2O + Stearoyl-CoA (n-C18:0CoA) -> Coenzyme A + H+ + Octadecanoate (n-C18:0)  (cytosol)
   Genes: MyAD_RS24945 or MyAD_RS17255 or MyAD_RS25585

44. Fatty-acid-CoA ligase (octadecenoate transport via vectoral Co-A coupling)
   ATP [cytosol] + Coenzyme A [cytosol] + H+ [periplasm] + Octadecenoate (n-C18:1) [periplasm] -> AMP [cytosol] + H+ [cytosol] + Octadecenoyl-CoA (n-C18:1CoA) [cytosol] + Diphosphate [cytosol]
   Genes: MyAD_RS16145 or MyAD_RS20450 or MyAD_RS23425 or WP_019513742.1 or fadD8 or MyAD_RS22555

45. Fatty-acid-CoA thioesterase (octadecenoate)
   H2O + Octadecenoyl-CoA (n-C18:1CoA) -> Coenzyme A + H+ + Octadecenoate (n-C18:1)  (cytosol)
   Genes: MyAD_RS24945 or MyAD_RS25585

46. Fatty-acid-CoA ligase (hexanoate transport via vectoral Co-A coupling)
   ATP [cytosol] + Coenzyme A [cytosol] + H+ [periplasm] + Hexanoate (n-C6:0) [periplasm] -> AMP [cytosol] + H+ [cytosol] + Hexanoyl-CoA (n-C6:0CoA) [cytosol] + Diphosphate [cytosol]
   Genes: MyAD_RS16145 or MyAD_RS20450 or MyAD_RS23425 or WP_019513742.1 or fadD8 or MyAD_RS22555

47. Fatty-acid-CoA thioesterase (hexanoate)
   H2O + Hexanoyl-CoA (n-C6:0CoA) -> Coenzyme A + H+ + Hexanoate (n-C6:0)  (cytosol)
   Genes: MyAD_RS24945 or MyAD_RS25585

48. Fatty-acid-CoA ligase (octanoate transport via vectoral Co-A coupling)
   ATP [cytosol] + Coenzyme A [cytosol] + H+ [periplasm] + Octanoate (n-C8:0) [periplasm] -> AMP [cytosol] + H+ [cytosol] + Octanoyl-CoA (n-C8:0CoA) [cytosol] + Diphosphate [cytosol]
   Genes: MyAD_RS16145 or MyAD_RS20450 or MyAD_RS23425 or WP_019513742.1 or fadD8 or MyAD_RS22555

49. Fatty-acid-CoA thioesterase (octanoate)
   H2O + Octanoyl-CoA (n-C8:0CoA) -> Coenzyme A + H+ + Octanoate (n-C8:0)  (cytosol)
   Genes: MyAD_RS24945 or MyAD_RS25585

50. Glucosamine-1-phosphate N-acetyltransferase, EC 2.3.1.157
   Acetyl-CoA + D-Glucosamine 1-phosphate -> N-Acetyl-D-glucosamine 1-phosphate + Coenzyme A + H+  (cytosol)
   Genes: WP_019511910.1

51. UDP-N-acetylglucosamine diphosphorylase, EC 2.7.7.23
   N-Acetyl-D-glucosamine 1-phosphate + H+ + UTP -> Diphosphate + UDP-N-acetyl-D-glucosamine  (cytosol)
   Genes: WP_019511910.1

52. UDP-N-acetylglucosamine 1-carboxyvinyltransferase, EC 2.5.1.7
   Phosphoenolpyruvate + UDP-N-acetyl-D-glucosamine -> Phosphate + UDP-N-acetyl-3-O-(1-carboxyvinyl)-D-glucosamine  (cytosol)
   Genes: murA

53. UDP-N-acetylenolpyruvoylglucosamine reductase, EC 1.3.1.98
   H+ + Nicotinamide adenine dinucleotide phosphate - reduced + UDP-N-acetyl-3-O-(1-carboxyvinyl)-D-glucosamine -> Nicotinamide adenine dinucleotide phosphate + UDP-N-acetylmuramate  (cytosol)
   Genes: WP_081649993.1

54. UDP-N-acetylmuramoyl-L-alanine synthetase, EC 6.3.2.8
   L-Alanine + ATP + UDP-N-acetylmuramate -> ADP + H+ + Phosphate + UDP-N-acetylmuramoyl-L-alanine  (cytosol)
   Genes: WP_019513261.1

55. UDP-N-acetylmuramoyl-L-alanyl-D-glutamate synthetase, EC 6.3.2.9
   ATP + D-Glutamate + UDP-N-acetylmuramoyl-L-alanine -> ADP + H+ + Phosphate + UDP-N-acetylmuramoyl-L-alanyl-D-glutamate  (cytosol)
   Genes: murD

56. UDP-N-acetylmuramoyl-L-alanyl-D-glutamyl-meso-2,6-diaminopimelate synthetase, EC 6.3.2.13
   Meso-2,6-Diaminoheptanedioate + ATP + UDP-N-acetylmuramoyl-L-alanyl-D-glutamate -> ADP + H+ + Phosphate + UDP-N-acetylmuramoyl-L-alanyl-D-gamma-glutamyl-meso-2,6-diaminopimelate  (cytosol)
   Genes: MyAD_RS17435 or WP_023986404.1

57. Alpha-D-glucose cytidylyltransferase, EC 2.7.7.33
   CTP + D-Glucose 1-phosphate + H+ <-> Diphosphate + CDP-glucose  (cytosol)

58. CDP glucose 4 6 dehydratase, EC 4.2.1.45
   CDP-glucose -> H2O + CDP-4-dehydro-6-deoxy-D-glucose  (cytosol)

59. CDP 4 dehydro 6 deoxyglucose reductase
   H+ + Nicotinamide adenine dinucleotide - reduced + CDP-4-dehydro-6-deoxy-D-glucose -> H2O + Nicotinamide adenine dinucleotide + CDP-4-dehydro-3-6-dideoxy-D-glucose  (cytosol)

60. CDP abequose synthase
   H+ + Nicotinamide adenine dinucleotide - reduced + CDP-4-dehydro-3-6-dideoxy-D-glucose -> Nicotinamide adenine dinucleotide + CDP-abequose  (cytosol)

61. Abequosyl transferase
   CDP-abequose + Undecaprenyl diphosphate galactose-rhamnose-mannose -> CDP + H+ + Undecaprenyl diphosphate galactose-rhamnose-mannose-abequose  (cytosol)

62. O-antigen Acetyl-Transferase
   Acetyl-CoA + Undecaprenyl diphosphate galactose-rhamnose-mannose-abequose -> Coenzyme A + Undecaprenyl diphosphate galactose-rhamnose-mannose-abequose-acetyl  (cytosol)

63. Glucose-1-phosphate thymidylyltransferase, EC 2.7.7.24
   DTTP + D-Glucose 1-phosphate + H+ -> DTDPglucose + Diphosphate  (cytosol)
   Genes: rfbA

64. DTDPglucose 4,6-dehydratase, EC 4.2.1.46
   DTDPglucose -> DTDP-4-dehydro-6-deoxy-D-glucose + H2O  (cytosol)
   Genes: wzt or MyAD_RS21000 or MyAD_RS03230 or rfbB

65. DTDP-4-dehydrorhamnose 3,5-epimerase, EC 5.1.3.13
   DTDP-4-dehydro-6-deoxy-D-glucose -> DTDP-4-dehydro-6-deoxy-L-mannose  (cytosol)
   Genes: rfbC

66. DTDP-4-dehydrorhamnose reductase, EC 1.1.1.133
   DTDP-4-dehydro-6-deoxy-L-mannose + H+ + Nicotinamide adenine dinucleotide phosphate - reduced -> DTDP-L-rhamnose + Nicotinamide adenine dinucleotide phosphate  (cytosol)
   Genes: MyAD_RS06175 or rfbD

67. Rhamnosyl transferase
   DTDP-L-rhamnose + Undecaprenyl diphosphate galactose -> DTDP + H+ + Undecaprenyl diphosphate galactose-rhamnose  (cytosol)

68. Mannosyl transferase
   GDP-D-mannose + Undecaprenyl diphosphate galactose-rhamnose -> GDP + H+ + Undecaprenyl diphosphate galactose-rhamnose-mannose  (cytosol)

69. UTP-glucose-1-phosphate uridylyltransferase (irreversible), EC 2.7.7.9
   D-Glucose 1-phosphate + H+ + UTP -> Diphosphate + UDPglucose  (cytosol)
   Genes: MyAD_RS21925

70. UDPglucose 6-dehydrogenase, EC 1.1.1.22
   H2O + 2 Nicotinamide adenine dinucleotide + UDPglucose -> 3 H+ + 2 Nicotinamide adenine dinucleotide - reduced + UDP-D-glucuronate  (cytosol)
   Genes: MyAD_RS13380 or MyAD_RS23915

71. Glutamine-fructose-6-phosphate transaminase, EC 2.6.1.16
   D-Fructose 6-phosphate + L-Glutamine -> D-Glucosamine 6-phosphate + L-Glutamate  (cytosol)
   Genes: MyAD_RS03300 or glmS or glmS

72. Phosphoglucosamine mutase, EC 5.4.2.10
   D-Glucosamine 1-phosphate <-> D-Glucosamine 6-phosphate  (cytosol)

73. Glutamate racemase, EC 5.1.1.3
   D-Glutamate <-> L-Glutamate  (cytosol)

74. Myo-inositol 1-phosphatase, EC 3.1.3.25
   H2O + 1D-myo-Inositol 1-phosphate -> Myo-Inositol + Phosphate  (cytosol)
   Genes: MyAD_RS13670 or MyAD_RS11840 or hisN

75. Undecaprenyl-diphosphatase
   H2O + Undecaprenyl diphosphate -> H+ + Phosphate + Undecaprenyl phosphate  (cytosol)
   Genes: MyAD_RS13825

76. Undecaprenol-phosphate galactosephosphotransferase
   2 H+ + Undecaprenyl phosphate + UDPgalactose -> UMP + Undecaprenyl diphosphate galactose  (cytosol)

77. GDP-mannose phyrophosphatase, EC 3.6.1.21
   GDP-D-mannose + H2O -> GMP + 2 H+ + D-Mannose 1-phosphate  (cytosol)

78. Mannose-1-phosphate guanylyltransferase (GDP), EC 2.7.7.22
   GDP + H+ + D-Mannose 1-phosphate -> GDP-D-mannose + Phosphate  (cytosol)
   Genes: manB

Subsystem: Cell Envelope Biosynthesis